Organism: Rhodobacter sphaeroides 2.4.1
Source: GCF_000012905Cyc 28.1 (computationally predicted pathway/genome database)

Reaction steps:
1. a ubiquinone + NADH [in] + H+ [in] => a ubiquinol + NAD+ [in] (EC 1.6.5.9)
   no enzyme is linked to this step in the database
2. dioxygen [in] + 5 H+ [in] + 2 ubiquinol => 2 H2O [in] + 2 ubiquinone + 5 H+ [out] (EC 7.1.1.3)
   enzyme: cytochrome bd-I ubiquinol oxidase, encoded by qxtA (RSP_3212) + qxtB (RSP_3210)

Genes (3): qxtA, qxtB, RSP_3025

This is the pathway NADH to cytochrome bo oxidase electron transfer II

Identifier: PWY0-1567
Pathway class: Aerobic Respiration; Electron Transfer Chains
Evidence: computational
